Pathway: Valine, leucine and isoleucine degradation - Cupriavidus metallidurans
KEGG pathway rme00280
Organism: Cupriavidus metallidurans (Prokaryotes > Bacteria > Betaproteobacteria > Cupriavidus)
Genes are placed on KEGG's reference pathway by orthology. The organism may not use every step.
Class: Metabolism > Amino acid metabolism

## Leucine degradation, leucine => acetoacetate + acetyl-CoA (module M00036, complete in this genome)
Step 1: L-Leucine <=> 4-Methyl-2-oxopentanoate. L-Leucine + 2-Oxoglutarate <=> 4-Methyl-2-oxopentanoate + L-Glutamate (R01090, EC 2.6.1.42). Catalysed by branched-chain amino acid aminotransferase: ilvE (Rmet_0493).
Step 2: 4-Methyl-2-oxopentanoate + Enzyme N6-(lipoyl)lysine => [Dihydrolipoyllysine-residue (2-methylpropanoyl)transferase] S-(3-methylbutanoyl)dihydrolipoyllysine. 4-Methyl-2-oxopentanoate + Thiamin diphosphate <=> 3-Methyl-1-hydroxybutyl-ThPP + CO2 (R07601, EC 1.2.4.4). Catalysed by 2-oxoisovalerate dehydrogenase E1 component subunit alpha: pdhA (Rmet_4134); 2-oxoisovalerate dehydrogenase E1 component subunit beta: pdhB (Rmet_4133). Then: 3-Methyl-1-hydroxybutyl-ThPP + Enzyme N6-(lipoyl)lysine <=> [Dihydrolipoyllysine-residue (2-methylpropanoyl)transferase] S-(3-methylbutanoyl)dihydrolipoyllysine + Thiamin diphosphate (R07602, EC 1.2.4.4). Catalysed by 2-oxoisovalerate dehydrogenase E1 component subunit alpha: pdhA; 2-oxoisovalerate dehydrogenase E1 component subunit beta: pdhB.
Step 3: [Dihydrolipoyllysine-residue (2-methylpropanoyl)transferase] S-(3-methylbutanoyl)dihydrolipoyllysine => 3-Methylbutanoyl-CoA + Enzyme N6-(dihydrolipoyl)lysine. 3-Methylbutanoyl-CoA + Enzyme N6-(dihydrolipoyl)lysine <=> CoA + [Dihydrolipoyllysine-residue (2-methylpropanoyl)transferase] S-(3-methylbutanoyl)dihydrolipoyllysine (R04097, EC 2.3.1.168). Catalysed by 2-oxoisovalerate dehydrogenase E2 component (dihydrolipoyl transacylase): Rmet_4132.
Step 4: Enzyme N6-(dihydrolipoyl)lysine => Enzyme N6-(lipoyl)lysine. Enzyme N6-(dihydrolipoyl)lysine + NAD+ <=> Enzyme N6-(lipoyl)lysine + NADH + H+ (R07618, EC 1.8.1.4). Catalysed by dihydrolipoyl dehydrogenase: lpdA (Rmet_1199), odhL (Rmet_2048), Rmet_2398, lpdA2 (Rmet_4216), lpdA (Rmet_4888).
Step 5: From the product of step 3: 3-Methylbutanoyl-CoA => 3-Methylcrotonyl-CoA. 3-Methylbutanoyl-CoA + FAD <=> 3-Methylcrotonyl-CoA + FADH2 (R04095, EC 1.3.8.4, 1.3.8.7). Catalysed by acyl-CoA dehydrogenase: Rmet_0845, Rmet_0968, Rmet_1814, ivd (Rmet_2530), ivd1 (Rmet_2531), Rmet_3412, Rmet_3899, Rmet_4075, Rmet_4410, acdA (Rmet_4458), Rmet_4613, Rmet_5143, Rmet_5358, Rmet_5507, Rmet_5837, Rmet_2199; isovaleryl-CoA dehydrogenase: ivd1 (Rmet_0103).
Step 6: 3-Methylcrotonyl-CoA => 3-Methylglutaconyl-CoA. ATP + 3-Methylcrotonyl-CoA + HCO3- <=> ADP + Orthophosphate + 3-Methylglutaconyl-CoA (R04138, EC 6.4.1.4). Catalysed by 3-methylcrotonyl-CoA carboxylase alpha subunit: accC (Rmet_0608); 3-methylcrotonyl-CoA carboxylase beta subunit: accB (Rmet_0609).
Step 7: 3-Methylglutaconyl-CoA <=> (S)-3-Hydroxy-3-methylglutaryl-CoA. (S)-3-Hydroxy-3-methylglutaryl-CoA <=> 3-Methylglutaconyl-CoA + H2O (R02085, EC 4.2.1.18). Catalysed by methylglutaconyl-CoA hydratase: Rmet_0113.
Step 8: (S)-3-Hydroxy-3-methylglutaryl-CoA => Acetoacetate. (S)-3-Hydroxy-3-methylglutaryl-CoA <=> Acetyl-CoA + Acetoacetate (R01360, EC 4.1.3.4). Catalysed by hydroxymethylglutaryl-CoA lyase: Rmet_0607, Rmet_2124.

## Further reactions
3-Methyl-2-oxobutanoic acid + Thiamin diphosphate => 2-Methyl-1-hydroxypropyl-ThPP. 3-Methyl-2-oxobutanoic acid + Thiamin diphosphate <=> 2-Methyl-1-hydroxypropyl-ThPP + CO2 (R07599, EC 1.2.4.4). Catalysed by 2-oxoisovalerate dehydrogenase E1 component subunit alpha: pdhA; 2-oxoisovalerate dehydrogenase E1 component subunit beta: pdhB.
2-Methyl-1-hydroxypropyl-ThPP + Enzyme N6-(lipoyl)lysine <=> [Dihydrolipoyllysine-residue (2-methylpropanoyl)transferase] S-(2-methylpropanoyl)dihydrolipoyllysine + Thiamin diphosphate (R07600, EC 1.2.4.4). Catalysed by 2-oxoisovalerate dehydrogenase E1 component subunit alpha: pdhA; 2-oxoisovalerate dehydrogenase E1 component subunit beta: pdhB.
(S)-3-Methyl-2-oxopentanoic acid + Thiamin diphosphate => 2-Methyl-1-hydroxybutyl-ThPP. (S)-3-Methyl-2-oxopentanoic acid + Thiamin diphosphate <=> 2-Methyl-1-hydroxybutyl-ThPP + CO2 (R07603, EC 1.2.4.4). Catalysed by 2-oxoisovalerate dehydrogenase E1 component subunit alpha: pdhA; 2-oxoisovalerate dehydrogenase E1 component subunit beta: pdhB.
Enzyme N6-(lipoyl)lysine + 2-Methyl-1-hydroxybutyl-ThPP => [Dihydrolipoyllysine-residue (2-methylpropanoyl)transferase] S-(2-methylbutanoyl)dihydrolipoyllysine + Thiamin diphosphate. 2-Methyl-1-hydroxybutyl-ThPP + Enzyme N6-(lipoyl)lysine <=> [Dihydrolipoyllysine-residue (2-methylpropanoyl)transferase] S-(2-methylbutanoyl)dihydrolipoyllysine + Thiamin diphosphate (R07604, EC 1.2.4.4). Catalysed by 2-oxoisovalerate dehydrogenase E1 component subunit alpha: pdhA; 2-oxoisovalerate dehydrogenase E1 component subunit beta: pdhB.
[Dihydrolipoyllysine-residue (2-methylpropanoyl)transferase] S-(2-methylbutanoyl)dihydrolipoyllysine => (S)-2-Methylbutanoyl-CoA + Enzyme N6-(dihydrolipoyl)lysine. (S)-2-Methylbutanoyl-CoA + Enzyme N6-(dihydrolipoyl)lysine <=> CoA + [Dihydrolipoyllysine-residue (2-methylpropanoyl)transferase] S-(2-methylbutanoyl)dihydrolipoyllysine (R03174, EC 2.3.1.168). Catalysed by 2-oxoisovalerate dehydrogenase E2 component (dihydrolipoyl transacylase): Rmet_4132.
(S)-2-Methylbutanoyl-CoA => 2-Methylbut-2-enoyl-CoA. (S)-2-Methylbutanoyl-CoA + Acceptor <=> 2-Methylbut-2-enoyl-CoA + Reduced acceptor (R03172, EC 1.3.8.1, 1.3.8.7). Catalysed by butyryl-CoA dehydrogenase: Rmet_0108; acyl-CoA dehydrogenase: Rmet_0845, Rmet_0968, Rmet_1814, ivd, ivd1, Rmet_3412, Rmet_3899, Rmet_4075, Rmet_4410, acdA, Rmet_4613, Rmet_5143, Rmet_5358, Rmet_5507, Rmet_5837, Rmet_2199.
2-Methylbut-2-enoyl-CoA => (2S,3S)-3-Hydroxy-2-methylbutanoyl-CoA. (2S,3S)-3-Hydroxy-2-methylbutanoyl-CoA <=> 2-Methylbut-2-enoyl-CoA + H2O (R04204, EC 4.2.1.17). Catalysed by enoyl-CoA hydratase: paaF (Rmet_3162); 3-hydroxyacyl-CoA dehydrogenase / enoyl-CoA hydratase / 3-hydroxybutyryl-CoA epimerase: Rmet_5511.
(2S,3S)-3-Hydroxy-2-methylbutanoyl-CoA <=> 2-Methylacetoacetyl-CoA. (2S,3S)-3-Hydroxy-2-methylbutanoyl-CoA + NAD+ <=> 2-Methylacetoacetyl-CoA + NADH + H+ (R04203, EC 1.1.1.35). Catalysed by 3-hydroxyacyl-CoA dehydrogenase / enoyl-CoA hydratase / 3-hydroxybutyryl-CoA epimerase: Rmet_5511.
2-Methylacetoacetyl-CoA => Propanoyl-CoA + Acetyl-CoA. Propanoyl-CoA + Acetyl-CoA <=> CoA + 2-Methylacetoacetyl-CoA (R00927, EC 2.3.1.16). Catalysed by acetyl-CoA acyltransferase: fadA (Rmet_0387), atoB (Rmet_1853), paaE (Rmet_5156), Rmet_5432.
Acetyl-CoA <=> Acetoacetyl-CoA. 2 Acetyl-CoA <=> CoA + Acetoacetyl-CoA (R00238, EC 2.3.1.16, 2.3.1.9). Catalysed by acetyl-CoA C-acetyltransferase: atoB, paaE, Rmet_5432, atoB (Rmet_0106), phaA (Rmet_1357), bktB (Rmet_1362), Rmet_3805, Rmet_4413, Rmet_5499, Rmet_5510, Rmet_5540; acetyl-CoA acyltransferase: fadA, atoB, paaE, Rmet_5432.
[Dihydrolipoyllysine-residue (2-methylpropanoyl)transferase] S-(2-methylpropanoyl)dihydrolipoyllysine => 2-Methylpropanoyl-CoA + Enzyme N6-(dihydrolipoyl)lysine. 2-Methylpropanoyl-CoA + Enzyme N6-(dihydrolipoyl)lysine <=> CoA + [Dihydrolipoyllysine-residue (2-methylpropanoyl)transferase] S-(2-methylpropanoyl)dihydrolipoyllysine (R02662, EC 2.3.1.168). Catalysed by 2-oxoisovalerate dehydrogenase E2 component (dihydrolipoyl transacylase): Rmet_4132.
2-Methylpropanoyl-CoA => 2-Methylprop-2-enoyl-CoA. 2-Methylpropanoyl-CoA + Acceptor <=> 2-Methylprop-2-enoyl-CoA + Reduced acceptor (R02661, EC 1.3.8.1, 1.3.8.7). Catalysed by butyryl-CoA dehydrogenase: Rmet_0108; acyl-CoA dehydrogenase: Rmet_0845, Rmet_0968, Rmet_1814, ivd, ivd1, Rmet_3412, Rmet_3899, Rmet_4075, Rmet_4410, acdA, Rmet_4613, Rmet_5143, Rmet_5358, Rmet_5507, Rmet_5837, Rmet_2199.
2-Methylprop-2-enoyl-CoA => (S)-3-Hydroxyisobutyryl-CoA. 2-Methylprop-2-enoyl-CoA + H2O <=> (S)-3-Hydroxyisobutyryl-CoA (R04224, EC 4.2.1.17). Catalysed by enoyl-CoA hydratase: paaF; 3-hydroxyacyl-CoA dehydrogenase / enoyl-CoA hydratase / 3-hydroxybutyryl-CoA epimerase: Rmet_5511.
(S)-3-Hydroxyisobutyrate <=> (S)-Methylmalonate semialdehyde. (S)-3-Hydroxyisobutyrate + NAD+ <=> (S)-Methylmalonate semialdehyde + NADH + H+ (R05066, EC 1.1.1.31). Catalysed by 3-hydroxyisobutyrate dehydrogenase: Rmet_4431.
(S)-Methylmalonate semialdehyde => Methylmalonate. (S)-Methylmalonate semialdehyde + NAD+ + H2O <=> Methylmalonate + NADH + H+ (R03869, EC 1.2.1.3). Catalysed by aldehyde dehydrogenase (NAD+): puuC (Rmet_0677), betB (Rmet_1577), Rmet_1898, puuC (Rmet_4856), betB (Rmet_5017).
Methylmalonate => (R)-Methylmalonyl-CoA. Methylmalonate + CoA + ATP <=> (R)-Methylmalonyl-CoA + AMP + Diphosphate (R03383, EC 6.2.1.-). Catalysed by malonyl-CoA/methylmalonyl-CoA synthetase: matB (Rmet_2794).
3-Methylcrotonyl-CoA <=> 3-Hydroxyisovaleryl-CoA. 3-Hydroxyisovaleryl-CoA <=> 3-Methylcrotonyl-CoA + H2O (R04137, EC 4.2.1.17). Catalysed by enoyl-CoA hydratase: paaF; 3-hydroxyacyl-CoA dehydrogenase / enoyl-CoA hydratase / 3-hydroxybutyryl-CoA epimerase: Rmet_5511.
Acetoacetate <=> Acetoacetyl-CoA. Succinyl-CoA + Acetoacetate <=> Succinate + Acetoacetyl-CoA (R00410, EC 2.8.3.5). Catalysed by 3-oxoacid CoA-transferase subunit A: atoD (Rmet_1153); 3-oxoacid CoA-transferase subunit B: atoA (Rmet_1154).
Acetoacetate => Acetoacetyl-CoA. ATP + Acetoacetate + CoA <=> AMP + Diphosphate + Acetoacetyl-CoA (R01357, EC 6.2.1.16). Catalysed by acetoacetyl-CoA synthetase: acsA (Rmet_2699).
L-Valine <=> 3-Methyl-2-oxobutanoic acid. L-Valine + 2-Oxoglutarate <=> 3-Methyl-2-oxobutanoic acid + L-Glutamate (R01214, EC 2.6.1.42). Catalysed by branched-chain amino acid aminotransferase: ilvE.
2-Methyl-3-oxopropanoate => Propanoyl-CoA. 2-Methyl-3-oxopropanoate + CoA + NAD+ <=> Propanoyl-CoA + CO2 + NADH + H+ (R00922, EC 1.2.1.27). Catalysed by malonate-semialdehyde dehydrogenase (acetylating) / methylmalonate-semialdehyde dehydrogenase: mmsA (Rmet_0206).
L-Isoleucine <=> (S)-3-Methyl-2-oxopentanoic acid. L-Isoleucine + 2-Oxoglutarate <=> (S)-3-Methyl-2-oxopentanoic acid + L-Glutamate (R02199, EC 2.6.1.42). Catalysed by branched-chain amino acid aminotransferase: ilvE.
L-3-Aminoisobutanoate <=> (S)-Methylmalonate semialdehyde. L-Alanine + (S)-Methylmalonate semialdehyde <=> Pyruvate + L-3-Aminoisobutanoate (R04187, EC 2.6.1.18). Catalysed by beta-alanine--pyruvate transaminase: aptA (Rmet_0205).

## Compounds on the reference map, across all species
Acetyl-CoA; Thiamin diphosphate; Succinyl-CoA; Propanoyl-CoA; L-Leucine; 3-Methyl-2-oxobutanoic acid; Acetoacetate; L-Valine; 4-Methyl-2-oxopentanoate; Acetoacetyl-CoA; 2-Methyl-3-oxopropanoate; (S)-3-Hydroxy-3-methylglutaryl-CoA; L-Isoleucine; 2-Methylpropanoyl-CoA; (S)-3-Methyl-2-oxopentanoic acid; (S)-Methylmalonyl-CoA; (R)-3-Amino-2-methylpropanoate; (R)-Methylmalonyl-CoA; Methylmalonate; 3-Methylbutanoyl-CoA; 3-Methylcrotonyl-CoA; 3-Methylglutaconyl-CoA; L-3-Aminoisobutanoate; 2-Methylacetoacetyl-CoA; 2-Methylbut-2-enoyl-CoA; 2-Methylprop-2-enoyl-CoA; (2S,3S)-3-Hydroxy-2-methylbutanoyl-CoA; Branched chain fatty acid; 3-Hydroxyisovaleryl-CoA; (S)-3-Hydroxyisobutyryl-CoA; (S)-3-Hydroxyisobutyrate; (S)-Methylmalonate semialdehyde; Enzyme N6-(lipoyl)lysine; Enzyme N6-(dihydrolipoyl)lysine; 3-Methyl-1-hydroxybutyl-ThPP; [Dihydrolipoyllysine-residue (2-methylpropanoyl)transferase] S-(3-methylbutanoyl)dihydrolipoyllysine; 2-Methyl-1-hydroxypropyl-ThPP; [Dihydrolipoyllysine-residue (2-methylpropanoyl)transferase] S-(2-methylpropanoyl)dihydrolipoyllysine; 2-Methyl-1-hydroxybutyl-ThPP; [Dihydrolipoyllysine-residue (2-methylpropanoyl)transferase] S-(2-methylbutanoyl)dihydrolipoyllysine; (S)-2-Methylbutanoyl-CoA; 3-Hydroxyisovalerate

## Modules complete in this genome
Leucine degradation, leucine => acetoacetate + acetyl-CoA (M00036)

## Related pathways
Citrate cycle (TCA cycle); Pyrimidine metabolism; Valine, leucine and isoleucine biosynthesis; Propanoate metabolism; Terpenoid backbone biosynthesis
